Peptidoglycan biosynthesis in Roseicella frigidaeris

Class: Cell wall biogenesis. Proteins placed by automatic annotation (unreviewed entries).

Member: D-alanine--D-alanine ligase (EC 6.3.2.4). Genes: ddl (DOO78_09445, A0A327M9T1)
  2 D-alanine + ATP = D-alanyl-D-alanine + ADP + phosphate + H(+) [RHEA:11224]
Member: UDP-N-acetylmuramate dehydrogenase (EC 1.3.1.98). Genes: murB (DOO78_09440, A0A327M9Y5)
  UDP-N-acetyl-alpha-D-muramate + NADP(+) = UDP-N-acetyl-3-O-(1-carboxyvinyl)-alpha-D-glucosamine + NADPH + H(+) [RHEA:12248]
Member: UDP-N-acetylmuramoyl-L-alanine--D-glutamate ligase (EC 6.3.2.9). Genes: murD (DOO78_09420, A0A327MAS0)
  UDP-N-acetyl-alpha-D-muramoyl-L-alanine + D-glutamate + ATP = UDP-N-acetyl-alpha-D-muramoyl-L-alanyl-D-glutamate + ADP + phosphate + H(+) [RHEA:16429]
Member: UDP-N-acetylglucosamine 1-carboxyvinyltransferase (EC 2.5.1.7). Genes: murA (DOO78_18740, A0A327M4U8)
  phosphoenolpyruvate + UDP-N-acetyl-alpha-D-glucosamine = UDP-N-acetyl-3-O-(1-carboxyvinyl)-alpha-D-glucosamine + phosphate [RHEA:18681]
Member: UDP-N-acetylmuramate--L-alanine ligase (EC 6.3.2.8). Genes: murC (DOO78_09435, A0A327M9Z1)
  UDP-N-acetyl-alpha-D-muramate + L-alanine + ATP = UDP-N-acetyl-alpha-D-muramoyl-L-alanine + ADP + phosphate + H(+) [RHEA:23372]
Member: UDP-N-acetylmuramoyl-L-alanyl-D-glutamate--2,6-diaminopimelate ligase (EC 6.3.2.13). Genes: murE (DOO78_09405, A0A327M8I0)
  UDP-N-acetyl-alpha-D-muramoyl-L-alanyl-D-glutamate + meso-2,6-diaminopimelate + ATP = UDP-N-acetyl-alpha-D-muramoyl-L-alanyl-gamma-D-glutamyl-meso-2,6-diaminopimelate + ADP + phosphate + H(+) [RHEA:23676]
Member: peptidoglycan glycosyltransferase (EC 2.4.99.28). Genes: DOO78_24050 (A0A327LXG3), mtgA (DOO78_14135, A0A327M838), mrdB (DOO78_06265, A0A327M961), pbpC (DOO78_05485, A0A327MAT7), DOO78_08090 (A0A327MH86)
  [GlcNAc-(1->4)-Mur2Ac(oyl-L-Ala-gamma-D-Glu-L-Lys-D-Ala-D-Ala)](n)-di-trans,octa-cis-undecaprenyl diphosphate + beta-D-GlcNAc-(1->4)-Mur2Ac(oyl-L-Ala-gamma-D-Glu-L-Lys-D-Ala-D-Ala)-di-trans,octa-cis-undecaprenyl diphosphate = [GlcNAc-(1->4)-Mur2Ac(oyl-L-Ala-gamma-D-Glu-L-Lys-D-Ala-D-Ala)](n+1)-di-trans,octa-cis-undecaprenyl diphosphate + di-trans,octa-cis-undecaprenyl diphosphate + H(+) [RHEA:23708]
Member: UDP-N-acetylmuramoyl-tripeptide--D-alanyl-D-alanine ligase (EC 6.3.2.10). Genes: murF (DOO78_09410, A0A327M7F6)
  D-alanyl-D-alanine + UDP-N-acetyl-alpha-D-muramoyl-L-alanyl-gamma-D-glutamyl-meso-2,6-diaminopimelate + ATP = UDP-N-acetyl-alpha-D-muramoyl-L-alanyl-gamma-D-glutamyl-meso-2,6-diaminopimeloyl-D-alanyl-D-alanine + ADP + phosphate + H(+) [RHEA:28374]
Member: phospho-N-acetylmuramoyl-pentapeptide-transferase (EC 2.7.8.13). Genes: mraY (DOO78_09415, A0A327MA97)
  UDP-N-acetyl-alpha-D-muramoyl-L-alanyl-gamma-D-glutamyl-meso-2,6-diaminopimeloyl-D-alanyl-D-alanine + di-trans,octa-cis-undecaprenyl phosphate = di-trans,octa-cis-undecaprenyl diphospho-N-acetyl-alpha-D-muramoyl-L-alanyl-D-glutamyl-meso-2,6-diaminopimeloyl-D-alanyl-D-alanine + UMP [RHEA:28386]
Member: undecaprenyldiphospho-muramoylpentapeptide beta-N-acetylglucosaminyltransferase (EC 2.4.1.227). Genes: murG (DOO78_09430, A0A327MAS5)
  di-trans,octa-cis-undecaprenyl diphospho-N-acetyl-alpha-D-muramoyl-L-alanyl-D-glutamyl-meso-2,6-diaminopimeloyl-D-alanyl-D-alanine + UDP-N-acetyl-alpha-D-glucosamine = di-trans,octa-cis-undecaprenyl diphospho-[N-acetyl-alpha-D-glucosaminyl-(1->4)]-N-acetyl-alpha-D-muramoyl-L-alanyl-D-glutamyl-meso-2,6-diaminopimeloyl-D-alanyl-D-alanine + UDP + H(+) [RHEA:31227]
Other members. Genes: DOO78_13890 (A0A327M7I2), DOO78_05010 (A0A327MBT0), mviN (DOO78_00985, A0A327MKQ6)
